MapMan bin: Amino acid metabolism > biosynthesis > shikimate family > tryptophan > anthranilate synthase heterodimer
Species: Capsicum annuum
Database: MapMan bin assignment (PLAZA 5.0)
Identifier: 4.1.5.3.1
Parent bin: Amino acid metabolism > biosynthesis > shikimate family > tryptophan
Child terms with annotated genes: Amino acid metabolism > biosynthesis > shikimate family > tryptophan > anthranilate synthase heterodimer > subunit alpha (1); Amino acid metabolism > biosynthesis > shikimate family > tryptophan > anthranilate synthase heterodimer > subunit beta (1)

Amino acid metabolism > biosynthesis > shikimate family > tryptophan > anthranilate synthase heterodimer > subunit alpha (1):
CAN.G1802.1

Amino acid metabolism > biosynthesis > shikimate family > tryptophan > anthranilate synthase heterodimer > subunit beta (1):
CAN.G551.33
